DUMP biosynthesis in Pseudoalteromonas piratica

Class: Pyrimidine metabolism. Proteins placed by automatic annotation (unreviewed entries).

Sub-pathway: dUMP from dCTP (dUTP route)
Step 1 of 2: dCTP deaminase (EC 3.5.4.13). Genes: dcd (OM33_09635, A0A0A7EHB4)
  dCTP + H2O + H(+) = dUTP + NH4(+) [RHEA:22680]
